EMBL GEMs Sphingomonas hankookensis CN3: Cysteine Metabolism
Organism: Sphingomonas hankookensis CN3
14 reactions and 24 genes.
The model file names no subsystems; reactions are grouped by the subsystem or pathway that their identifiers have in BiGG, VMH, KEGG or MetaCyc, so a group may be only a fragment of its pathway.

1. Alanyl aminopeptidase (cys-gly) (AMPTASECG), EC 3.4.13.18
   Cys-Gly + H2O → L-Cysteine + Glycine  (cytosol)
   Genes: WP_066687681.1 or WP_066688102.1 or WP_066688126.1 or WP_066689025.1 or WP_066689842.1

2. Cysteine synthase  Thiosulfate (AHSERL4), EC 2.5.1.47, 2.5.1.49, 4.2.99.8
   O-Acetyl-L-serine + Reduced thioredoxin + Thiosulfate ⇌ Acetate + L-Cysteine + H+ + Sulfite + Oxidized thioredoxin  (cytosol)
   Genes: WP_066686666.1

3. Cysteine Desulfhydrase (CYSDS), EC 4.4.1.8
   L-Cysteine + H2O → Hydrogen sulfide + Ammonium + Pyruvate  (cytosol)
   Genes: WP_066689923.1 or WP_066691889.1

4. Cysteine synthase (CYSS), EC 2.5.1.65
   O-Acetyl-L-serine + Hydrogen sulfide → Acetate + L-Cysteine + H+  (cytosol)
   Genes: WP_066686666.1 or WP_066686960.1 or WP_066690951.1

5. Cysteine desulfurase (CYSDSF)
   L-Cysteine → L-Alanine + Sulfur  (cytosol)
   Genes: WP_066688102.1

6. Cysteine synthase (CYSS_2), EC 2.5.1.47, 2.5.1.65
   O-Acetyl-L-serine + Hydrogen sulfide → Acetate + L-Cysteine  (cytosol)
   Genes: WP_066686666.1

7. Sulfate adenyltransferase (SADT2), EC 2.7.7.4
   ATP + GTP + H2O + Sulfate → Adenosine 5'-phosphosulfate + GDP + Phosphate + Diphosphate  (cytosol)
   Genes: WP_066689629.1 or (WP_066688389.1 and WP_066688390.1) or (WP_066688390.1 and WP_066692406.1) or (WP_066688390.1 and WP_066692663.1)

8. Adenylyl-sulfate kinase (ADSK), EC 2.7.1.25
   Adenosine 5'-phosphosulfate + ATP → ADP + H+ + 3'-Phosphoadenylyl sulfate  (cytosol)
   Genes: WP_084401613.1

9. Phosphoadenylyl-sulfate reductase (thioredoxin) (PAPSR), EC 1.8.4.8
   3'-Phosphoadenylyl sulfate + Reduced thioredoxin → 2 H+ + Adenosine 3',5'-bisphosphate + Sulfite + Oxidized thioredoxin  (cytosol)
   Genes: WP_055760313.1 or WP_066694268.1

10. 3',5'-bisphosphate nucleotidase (BPNT), EC 3.1.3.7
   H2O + Adenosine 3',5'-bisphosphate → AMP + Phosphate  (cytosol)
   Genes: WP_084401284.1

11. Phosphoadenylyl-sulfate reductase (glutaredoxin) (PAPSR2), EC 1.8.4.8
   Glutaredoxin (reduced) + 3'-Phosphoadenylyl sulfate → Glutaredoxin (oxidized) + 2 H+ + Adenosine 3',5'-bisphosphate + Sulfite  (cytosol)
   Genes: WP_066688826.1 or WP_066689810.1

12. Serine O-acetyltransferase (SERAT), EC 2.3.1.30
   Acetyl-CoA + L-Serine ⇌ O-Acetyl-L-serine + Coenzyme A  (cytosol)
   Genes: WP_066686732.1 or WP_066690403.1

13. O-acetyl-L-serine sulfhydrylase (SLCYSS), EC 2.5.1.47
   O-Acetyl-L-serine + Thiosulfate → Acetate + S-Sulfo-L-cysteine  (cytosol)
   Genes: WP_066686666.1 or WP_066693764.1

14. S-sulfo-L-cysteine sulfite lyase (SCYSSL)
   2 Reduced glutathione + S-Sulfo-L-cysteine → L-Cysteine + Oxidized glutathione + H+ + Sulfite  (cytosol)

Genes: WP_084401613.1, WP_066686666.1, WP_066687681.1, WP_066688102.1, WP_066688126.1, WP_066689025.1, WP_066689842.1, WP_084401284.1, WP_066689923.1, WP_066691889.1, WP_066686960.1, WP_066690951.1, WP_055760313.1, WP_066694268.1, WP_066688826.1, WP_066689810.1, WP_066689629.1, WP_066688389.1, WP_066688390.1, WP_066692406.1, WP_066692663.1, WP_066686732.1, WP_066690403.1, WP_066693764.1